LPS lipid A biosynthesis in Paenibacillus pinisoli

Class: Bacterial outer membrane biogenesis. Proteins placed by automatic annotation (unreviewed entries).

Member: glucosamine-1-phosphate N-acetyltransferase (EC 2.3.1.157); UDP-N-acetylglucosamine diphosphorylase (EC 2.7.7.23). Genes: glmU (D3P09_26440, A0A3A6PDP1)
  alpha-D-glucosamine 1-phosphate + acetyl-CoA = N-acetyl-alpha-D-glucosamine 1-phosphate + CoA + H(+) [RHEA:13725]
  N-acetyl-alpha-D-glucosamine 1-phosphate + UTP + H(+) = UDP-N-acetyl-alpha-D-glucosamine + diphosphate [RHEA:13509]
